# Cell wall organisation > sporopollenin > exine wall formation

Organism: Trochodendron aralioides
Source: MapMan bin assignment (PLAZA 5.0)

Cell wall organisation > sporopollenin > exine wall formation > exine patterning factor (DEX1) (2):
- TAR402G0001
- TAR636G2437

Cell wall organisation > sporopollenin > exine wall formation > exine patterning factor (NEF1) (2):
TAR374G0614, TAR622G1101

Cell wall organisation > sporopollenin > exine wall formation > primexine deposition factor (NPU) (2):
TAR623G1271, TAR220G0001

Identifier: 21.8.3
Parent bin: Cell wall organisation > sporopollenin
Child terms with annotated genes: Cell wall organisation > sporopollenin > exine wall formation > exine patterning factor (DEX1) (2); Cell wall organisation > sporopollenin > exine wall formation > exine patterning factor (NEF1) (2); Cell wall organisation > sporopollenin > exine wall formation > primexine deposition factor (NPU) (2)
